# Toluene degradation - Corallococcus macrosporus HW-1
KEGG pathway mfu00623
Organism: Corallococcus macrosporus HW-1 (Prokaryotes > Bacteria > Myxococcota > Corallococcus)
The steps and any description are KEGG's general ones. This genome's genes are matched to them by orthology.
Class: Metabolism > Xenobiotics biodegradation and metabolism

Reactions
3-Chloro-2-methyldienelactone => 3-Chloro-2-methylmaleylacetate. 3-Chloro-2-methyldienelactone + H2O <=> 3-Chloro-2-methylmaleylacetate (R09220, EC 3.1.1.45). Catalysed by carboxymethylenebutenolidase: LILAB_12065, LILAB_10845.
2-Chloro-5-methyl-cis-dienelactone => 2-Chloro-5-methylmaleylacetate. 2-Chloro-5-methyl-cis-dienelactone + H2O <=> 2-Chloro-5-methylmaleylacetate (R09222, EC 3.1.1.45). Catalysed by carboxymethylenebutenolidase: LILAB_12065, LILAB_10845.
